# Protein translocation > mitochondrion > outer mitochondrion membrane TOM translocation system

Organism: Pisum sativum
Source: MapMan bin assignment (PLAZA 5.0)

Protein translocation > mitochondrion > outer mitochondrion membrane TOM translocation system > component Tom5 (1):
- Psat4g047680

Protein translocation > mitochondrion > outer mitochondrion membrane TOM translocation system > component Tom6 (1):
Psat7g206800

Protein translocation > mitochondrion > outer mitochondrion membrane TOM translocation system > component Tom7 (1):
Psat7g021680

Protein translocation > mitochondrion > outer mitochondrion membrane TOM translocation system > component Tom22 (1):
Psat6g062760

Protein translocation > mitochondrion > outer mitochondrion membrane TOM translocation system > component Tom20 (3):
Psat1g087680, Psat5g095480, Psat5g258840

Protein translocation > mitochondrion > outer mitochondrion membrane TOM translocation system > component Tom40 (1):
Psat7g004320

Protein translocation > mitochondrion > outer mitochondrion membrane TOM translocation system > component OM64 (1):
Psat7g099080

Identifier: 23.2.1
Parent bin: Protein translocation > mitochondrion
Child terms with annotated genes: Protein translocation > mitochondrion > outer mitochondrion membrane TOM translocation system > component Tom5 (1); Protein translocation > mitochondrion > outer mitochondrion membrane TOM translocation system > component Tom6 (1); Protein translocation > mitochondrion > outer mitochondrion membrane TOM translocation system > component Tom7 (1); Protein translocation > mitochondrion > outer mitochondrion membrane TOM translocation system > component Tom22 (1); Protein translocation > mitochondrion > outer mitochondrion membrane TOM translocation system > component Tom20 (3); Protein translocation > mitochondrion > outer mitochondrion membrane TOM translocation system > component Tom40 (1); Protein translocation > mitochondrion > outer mitochondrion membrane TOM translocation system > component OM64 (1)
